Organism: Oxyruncus cristatus. Proteins placed by automatic annotation (unreviewed entries).

Member: glucosylceramidase (EC 3.2.1.45); galactosylceramidase (EC 3.2.1.46). Genes: Gba_2 (OXYCRI_R01965, A0A7L0ZNY8), Gba_0 (OXYCRI_R01961, A0A7L0ZU71)
  a beta-D-glucosyl-(1<->1')-N-acylsphing-4-enine + H2O = an N-acylsphing-4-enine + D-glucose [RHEA:13269]
  a beta-D-galactosyl-(1<->1')-N-acylsphing-4-enine + H2O = D-galactose + an N-acylsphing-4-enine [RHEA:14297]
  a beta-D-glucosyl-(1<->1')-N-acylsphing-4-enine + cholesterol = cholesteryl 3-beta-D-glucoside + an N-acylsphing-4-enine [RHEA:58264]
  cholesteryl 3-beta-D-glucoside + H2O = cholesterol + D-glucose [RHEA:11956]
  1-(beta-D-galactosyl)-N-dodecanoylsphing-4-enine + cholesterol = cholesteryl 3-beta-D-galactoside + N-dodecanoylsphing-4-enine [RHEA:70255]
  beta-D-glucosyl-N-(9Z-octadecenoyl)-sphing-4E-enine + cholesterol = N-(9Z-octadecenoyl)-sphing-4-enine + cholesteryl 3-beta-D-glucoside [RHEA:58324]
  a beta-D-galactosyl-(1<->1')-N-acylsphing-4-enine + cholesterol = cholesteryl 3-beta-D-galactoside + an N-acylsphing-4-enine [RHEA:70235]
  a beta-D-xylosyl-(1<->1')-N-acylsphing-4-enine + cholesterol = cholesteryl 3-beta-D-xyloside + an N-acylsphing-4-enine [RHEA:70239]
  beta-D-glucosyl-N-dodecanoylsphing-4-enine + cholesterol = N-dodecanoylsphing-4-enine + cholesteryl 3-beta-D-glucoside [RHEA:70307]
  beta-D-glucosyl-N-octanoylsphing-4E-enine + cholesterol = N-octanoylsphing-4-enine + cholesteryl 3-beta-D-glucoside [RHEA:70303]
  beta-D-glucosyl-(1<->1')-N-(15Z-tetracosenoyl)-sphing-4-enine + cholesterol = N-(15Z-tetracosenoyl)-sphing-4-enine + cholesteryl 3-beta-D-glucoside [RHEA:70315]
  beta-D-xylosyl-(1<->1')-N-(9Z-octadecenoyl)-sphing-4-enine + cholesterol = cholesteryl 3-beta-D-xyloside + N-(9Z-octadecenoyl)-sphing-4-enine [RHEA:70251]
  beta-D-glucosyl-(1<->1)-N-octadecanoylsphing-4-enine + cholesterol = cholesteryl 3-beta-D-glucoside + N-octadecanoylsphing-4-enine [RHEA:70311]
Member: adrenodoxin-NADP(+) reductase (EC 1.18.1.6). Genes: Fdxr (OXYCRI_R01799, A0A7L1A7V3)
  2 reduced [adrenodoxin] + NADP(+) + H(+) = 2 oxidized [adrenodoxin] + NADPH [RHEA:42312]
Member: glucosylceramidase (EC 3.2.1.45); galactosylceramidase (EC 3.2.1.46). Genes: Gba_3 (OXYCRI_R01966, A0A7L0ZRE8)
  a beta-D-glucosyl-(1<->1')-N-acylsphing-4-enine + cholesterol = cholesteryl 3-beta-D-glucoside + an N-acylsphing-4-enine [RHEA:58264]
  a beta-D-glucosyl-(1<->1')-N-acylsphing-4-enine + H2O = an N-acylsphing-4-enine + D-glucose [RHEA:13269]
  1-(beta-D-galactosyl)-N-dodecanoylsphing-4-enine + cholesterol = cholesteryl 3-beta-D-galactoside + N-dodecanoylsphing-4-enine [RHEA:70255]
  beta-D-glucosyl-N-(9Z-octadecenoyl)-sphing-4E-enine + cholesterol = N-(9Z-octadecenoyl)-sphing-4-enine + cholesteryl 3-beta-D-glucoside [RHEA:58324]
  a beta-D-galactosyl-(1<->1')-N-acylsphing-4-enine + H2O = D-galactose + an N-acylsphing-4-enine [RHEA:14297]
  cholesteryl 3-beta-D-glucoside + H2O = cholesterol + D-glucose [RHEA:11956]
  a beta-D-galactosyl-(1<->1')-N-acylsphing-4-enine + cholesterol = cholesteryl 3-beta-D-galactoside + an N-acylsphing-4-enine [RHEA:70235]
  beta-D-glucosyl-N-octanoylsphing-4E-enine + cholesterol = N-octanoylsphing-4-enine + cholesteryl 3-beta-D-glucoside [RHEA:70303]
  beta-D-glucosyl-(1<->1')-N-(15Z-tetracosenoyl)-sphing-4-enine + cholesterol = N-(15Z-tetracosenoyl)-sphing-4-enine + cholesteryl 3-beta-D-glucoside [RHEA:70315]
  beta-D-glucosyl-N-dodecanoylsphing-4-enine + cholesterol = N-dodecanoylsphing-4-enine + cholesteryl 3-beta-D-glucoside [RHEA:70307]
  a beta-D-xylosyl-(1<->1')-N-acylsphing-4-enine + cholesterol = cholesteryl 3-beta-D-xyloside + an N-acylsphing-4-enine [RHEA:70239]
  beta-D-glucosyl-(1<->1)-N-octadecanoylsphing-4-enine + cholesterol = cholesteryl 3-beta-D-glucoside + N-octadecanoylsphing-4-enine [RHEA:70311]
  beta-D-xylosyl-(1<->1')-N-(9Z-octadecenoyl)-sphing-4-enine + cholesterol = cholesteryl 3-beta-D-xyloside + N-(9Z-octadecenoyl)-sphing-4-enine [RHEA:70251]
Member: glucosylceramidase (EC 3.2.1.45); galactosylceramidase (EC 3.2.1.46). Genes: Gba_1 (OXYCRI_R01964, A0A7L0ZQM6)
  a beta-D-galactosyl-(1<->1')-N-acylsphing-4-enine + cholesterol = cholesteryl 3-beta-D-galactoside + an N-acylsphing-4-enine [RHEA:70235]
  1-(beta-D-galactosyl)-N-dodecanoylsphing-4-enine + cholesterol = cholesteryl 3-beta-D-galactoside + N-dodecanoylsphing-4-enine [RHEA:70255]
  beta-D-glucosyl-N-(9Z-octadecenoyl)-sphing-4E-enine + cholesterol = N-(9Z-octadecenoyl)-sphing-4-enine + cholesteryl 3-beta-D-glucoside [RHEA:58324]
  a beta-D-glucosyl-(1<->1')-N-acylsphing-4-enine + H2O = an N-acylsphing-4-enine + D-glucose [RHEA:13269]
  a beta-D-galactosyl-(1<->1')-N-acylsphing-4-enine + H2O = D-galactose + an N-acylsphing-4-enine [RHEA:14297]
  cholesteryl 3-beta-D-glucoside + H2O = cholesterol + D-glucose [RHEA:11956]
  a beta-D-glucosyl-(1<->1')-N-acylsphing-4-enine + cholesterol = cholesteryl 3-beta-D-glucoside + an N-acylsphing-4-enine [RHEA:58264]
  a beta-D-xylosyl-(1<->1')-N-acylsphing-4-enine + cholesterol = cholesteryl 3-beta-D-xyloside + an N-acylsphing-4-enine [RHEA:70239]
  beta-D-xylosyl-(1<->1')-N-(9Z-octadecenoyl)-sphing-4-enine + cholesterol = cholesteryl 3-beta-D-xyloside + N-(9Z-octadecenoyl)-sphing-4-enine [RHEA:70251]
  beta-D-glucosyl-(1<->1)-N-octadecanoylsphing-4-enine + cholesterol = cholesteryl 3-beta-D-glucoside + N-octadecanoylsphing-4-enine [RHEA:70311]
  beta-D-glucosyl-N-octanoylsphing-4E-enine + cholesterol = N-octanoylsphing-4-enine + cholesteryl 3-beta-D-glucoside [RHEA:70303]
  beta-D-glucosyl-(1<->1')-N-(15Z-tetracosenoyl)-sphing-4-enine + cholesterol = N-(15Z-tetracosenoyl)-sphing-4-enine + cholesteryl 3-beta-D-glucoside [RHEA:70315]
  beta-D-glucosyl-N-dodecanoylsphing-4-enine + cholesterol = N-dodecanoylsphing-4-enine + cholesteryl 3-beta-D-glucoside [RHEA:70307]
Other members. Genes: Star (OXYCRI_R05801, A0A7L0ZG40)

Pathway: cholesterol metabolism (steroid metabolism) in Oxyruncus cristatus.
